NAD(+) biosynthesis in Acidihalobacter prosperus

Class: Cofactor biosynthesis. Proteins placed by automatic annotation (unreviewed entries).

Sub-pathway: iminoaspartate from L-aspartate (oxidase route)
Step 1 of 1: L-aspartate oxidase (EC 1.4.3.16). Genes: Thpro_020113 (A0A1A6C761)
  L-aspartate + O2 = iminosuccinate + H2O2 [RHEA:25876]

Sub-pathway: nicotinate D-ribonucleotide from nicotinate
Step 1 of 1: nicotinate phosphoribosyltransferase (EC 6.3.4.21). Genes: Thpro_020945 (A0A1A6C5T1)
  5-phospho-alpha-D-ribose 1-diphosphate + nicotinate + ATP + H2O = nicotinate beta-D-ribonucleotide + ADP + phosphate + diphosphate [RHEA:36163]

Sub-pathway: nicotinate D-ribonucleotide from quinolinate
Step 1 of 1: nicotinate-nucleotide diphosphorylase (carboxylating) (EC 2.4.2.19). Genes: Thpro_021471 (A0A1A6C3K6)
  nicotinate beta-D-ribonucleotide + CO2 + diphosphate = quinolinate + 5-phospho-alpha-D-ribose 1-diphosphate + 2 H(+) [RHEA:12733]

Sub-pathway: deamido-NAD(+) from nicotinate D-ribonucleotide
Step 1 of 1: nicotinate-nucleotide adenylyltransferase (EC 2.7.7.18). Genes: nadD (Thpro_021013, A0A1A6C5X9)
  nicotinate beta-D-ribonucleotide + ATP + H(+) = deamido-NAD(+) + diphosphate [RHEA:22860]

Sub-pathway: NAD(+) from deamido-NAD(+) (L-Gln route)
Step 1 of 1: NAD(+) synthase (glutamine-hydrolyzing) (EC 6.3.5.1). Genes: nadE (Thpro_021362, A0A1A6C397)
  deamido-NAD(+) + L-glutamine + ATP + H2O = L-glutamate + AMP + diphosphate + NAD(+) + H(+) [RHEA:24384]

Not placed at a step:
Other members. Genes: Thpro_021860 (A0A1A6C4P5)
